Cofactor and Prosthetic Group Biosynthesis in Fibrobacter succinogenes subsp succinogenes S85
Subsystem of EMBL GEMs Fibrobacter succinogenes subsp succinogenes S85, a genome-scale metabolic model of Fibrobacter succinogenes subsp succinogenes S85. It holds 103 reactions and 86 genes.
The model file names no subsystems; reactions are grouped by the subsystem or pathway that their identifiers have in BiGG, VMH, KEGG or MetaCyc, so a group may be only a fragment of its pathway.

- Chorismate + L-Glutamine → 4-amino-4-deoxychorismate + L-Glutamate in the cytosol. 4-amino-4-deoxychorismate synthase (EC 2.6.1.85), encoded by WP_014546218.1.
- 4-amino-4-deoxychorismate → 4-Aminobenzoate + H+ + Pyruvate in the cytosol. 4-aminobenzoate synthase (EC 4.1.3.38), encoded by WP_014545753.1 or WP_014546218.1.
- 4-Aminobenzoate + 6-hydroxymethyl-dihydropterin pyrophosphate → Dihydropteroate + Diphosphate in the cytosol. Dihydropteroate synthase (EC 2.5.1.15), encoded by WP_014544896.1.
- ATP + Dihydropteroate + L-Glutamate → ADP + 7,8-Dihydrofolate + H+ + Phosphate in the cytosol. Dihydrofolate synthase (EC 6.3.2.17), encoded by WP_012820046.1.
- 7,8-Dihydrofolate + H+ + Nicotinamide adenine dinucleotide phosphate - reduced ⇌ Nicotinamide adenine dinucleotide phosphate + 5,6,7,8-Tetrahydrofolate in the cytosol. Dihydrofolate reductase (EC 1.5.1.3), encoded by WP_012819865.1.
- Glyceraldehyde 3-phosphate + H+ + Pyruvate → CO2 + 1-deoxy-D-xylulose 5-phosphate in the cytosol. 1-deoxy-D-xylulose 5-phosphate synthase (EC 2.2.1.7), encoded by WP_014546322.1.
- 1-deoxy-D-xylulose 5-phosphate + H+ + Nicotinamide adenine dinucleotide phosphate - reduced → 2-C-methyl-D-erythritol 4-phosphate + Nicotinamide adenine dinucleotide phosphate in the cytosol. 1-deoxy-D-xylulose reductoisomerase (EC 1.1.1.267), encoded by WP_014546518.1.
- 2-C-methyl-D-erythritol 4-phosphate + CTP + H+ → 4-(cytidine 5'-diphospho)-2-C-methyl-D-erythritol + Diphosphate in the cytosol. 2-C-methyl-D-erythritol 4-phosphate cytidylyltransferase (EC 2.7.7.60), encoded by WP_012820122.1 or WP_014545718.1.
- 4-(cytidine 5'-diphospho)-2-C-methyl-D-erythritol + ATP → 2-phospho-4-(cytidine 5'-diphospho)-2-C-methyl-D-erythritol + ADP + H+ in the cytosol. 4-(cytidine 5'-diphospho)-2-C-methyl-D-erythritol kinase (EC 2.7.1.148), encoded by WP_014547055.1.
- 2-phospho-4-(cytidine 5'-diphospho)-2-C-methyl-D-erythritol → 2-C-methyl-D-erythritol 2,4-cyclodiphosphate + CMP in the cytosol. 2-C-methyl-D-erythritol 2,4-cyclodiphosphate synthase (EC 4.6.1.12), encoded by WP_014546790.1.
- 1-deoxy-D-xylulose 5-phosphate + Nicotinamide adenine dinucleotide + O-Phospho-4-hydroxy-L-threonine → CO2 + H+ + 2 H2O + Nicotinamide adenine dinucleotide - reduced + Pyridoxine 5'-phosphate + Phosphate in the cytosol. Pyridoxine 5'-phosphate synthase, no gene assigned.
- O2 + Pyridoxine 5'-phosphate → Hydrogen peroxide + Pyridoxal 5'-phosphate in the cytosol. Pyridoxine 5'-phosphate oxidase (EC 1.4.3.5), encoded by WP_015731822.1.
- D-Alanine + Pyridoxal 5'-phosphate → Pyridoxamine 5'-phosphate + Pyruvate in the cytosol. D-alanine transaminase, encoded by WP_014547092.1.
- H2O + Pyridoxamine 5'-phosphate → Phosphate + Pyridoxamine in the cytosol. Hypothetical enyme (EC 3.1.3.74), encoded by WP_012820350.1.
- ATP + Pyridoxamine → ADP + H+ + Pyridoxamine 5'-phosphate in the cytosol. Pyridoxamine kinase (EC 2.7.1.35), no gene assigned.
- H2O + O2 + Pyridoxamine 5'-phosphate → Hydrogen peroxide + Ammonium + Pyridoxal 5'-phosphate in the cytosol. Pyridoxamine 5'-phosphate oxidase (EC 1.4.3.5), encoded by WP_015731822.1.
- L-Alanine + Pyridoxal 5'-phosphate → Pyridoxamine 5'-phosphate + Pyruvate in the cytosol. Alanine transaminase, encoded by WP_014547092.1.
- H2O + Pyridoxine 5'-phosphate → Phosphate + Pyridoxine in the cytosol. Pyridoxine 5-phosphate phosphatase (EC 3.1.3.74), encoded by WP_012820072.1 or WP_012820350.1.
- ATP + L-Cysteine + 1-deoxy-D-xylulose 5-phosphate + L-Tyrosine → 4-Methyl-5-(2-phosphoethyl)-thiazole + L-Alanine + AMP + CO2 + H+ + H2O + Diphosphate + 4-Hydroxy-benzyl alcohol in the cytosol. Thiazole phosphate synthesis, encoded by WP_015732455.1.
- 2-Methyl-4-amino-5-hydroxymethylpyrimidine diphosphate + 4-Methyl-5-(2-phosphoethyl)-thiazole + H+ → Diphosphate + Thiamin monophosphate in the cytosol. Thiamine-phosphate diphosphorylase (EC 2.5.1.3), encoded by WP_014545020.1.
- ATP + Thiamin monophosphate → ADP + Thiamine diphosphate in the cytosol. Thiamine-phosphate kinase (EC 2.7.4.16), encoded by WP_014547143.1.
- ATP + Dehydroglycine + 1-deoxy-D-xylulose 5-phosphate + H+ + IscS with bound sulfur + Nicotinamide adenine dinucleotide phosphate - reduced → 4-Methyl-5-(2-phosphoethyl)-thiazole + AMP + CO2 + 2 H2O + IscS sulfur acceptor protein + Nicotinamide adenine dinucleotide phosphate + Diphosphate in the cytosol. Thiazole phosphate synthesis, no gene assigned.
- L-Cysteine + IscS sulfur acceptor protein → L-Alanine + IscS with bound sulfur in the cytosol. ISC Cysteine desulfuration, encoded by WP_012820288.1.
- ATP + L-Glutamate + TRNA (Glu) → AMP + L-Glutamyl-tRNA(Glu) + Diphosphate in the cytosol. Glutamyl-tRNA synthetase (EC 6.1.1.24), encoded by WP_014545505.1 or WP_014546640.1.
- L-Glutamyl-tRNA(Glu) + H+ + Nicotinamide adenine dinucleotide phosphate - reduced → L-Glutamate 1-semialdehyde + Nicotinamide adenine dinucleotide phosphate + TRNA (Glu) in the cytosol. Glutamyl-tRNA reductase (EC 1.2.1.70), encoded by WP_014545138.1.
- L-Glutamate 1-semialdehyde ⇌ 5-Amino-4-oxopentanoate in the cytosol. Glutamate-1-semialdehyde aminotransferase (EC 5.4.3.8), encoded by WP_014545131.1.
- 2 5-Amino-4-oxopentanoate → H+ + 2 H2O + Porphobilinogen in the cytosol. Porphobilinogen synthase (EC 4.2.1.24), encoded by WP_014545133.1.
- H2O + 4 Porphobilinogen → Hydroxymethylbilane + 4 Ammonium in the cytosol. Hydroxymethylbilane synthase (EC 4.3.1.8), encoded by WP_014545137.1.
- Hydroxymethylbilane → H2O + Uroporphyrinogen III in the cytosol. Uroporphyrinogen-III synthase (EC 4.2.1.75), encoded by WP_014545135.1.
- 2 S-Adenosyl-L-methionine + Uroporphyrinogen III → 2 S-Adenosyl-L-homocysteine + Dihydrosirohydrochlorin + H+ in the cytosol. Uroporphyrinogen methyltransferase (EC 2.1.1.107), encoded by WP_014545135.1.
- Dihydrosirohydrochlorin + Nicotinamide adenine dinucleotide → H+ + Nicotinamide adenine dinucleotide - reduced + Sirohydrochlorin in the cytosol. Sirohydrochlorin dehydrogenase (NAD) (EC 1.3.1.76), encoded by WP_014545134.1.
- Fe2+ + Sirohydrochlorin → 3 H+ + Siroheme in the cytosol. Sirohydrochlorin ferrochelatase (EC 4.99.1.4), encoded by WP_014545134.1.
- 4 H+ + Uroporphyrinogen III → 4 CO2 + Coproporphyrinogen III in the cytosol. Uroporphyrinogen decarboxylase (uroporphyrinogen III) (EC 4.1.1.37), no gene assigned.
- Coproporphyrinogen III + 2 H+ + O2 → 2 CO2 + 2 H2O + Protoporphyrinogen IX in the cytosol. Coproporphyrinogen oxidase (O2 required) (EC 1.3.3.3), encoded by WP_014545099.1 or WP_014546763.1.
- 1.5 O2 + Protoporphyrinogen IX → 3 H2O + Protoporphyrin in the cytosol. Protoporphyrinogen oxidase (aerobic) (EC 1.3.3.4), encoded by WP_015732161.1.
- Fe2+ + Protoporphyrin → 2 H+ + Protoheme in the cytosol. Ferrochelatase (EC 4.99.1.1), no gene assigned.
- L-Glutamate + 2-Oxo-3-hydroxy-4-phosphobutanoate ⇌ 2-Oxoglutarate + O-Phospho-4-hydroxy-L-threonine in the cytosol. O-Phospho-4-hydroxy-L-threonine:2-oxoglutarate aminotransferase (EC 2.6.1.52), encoded by WP_014545360.1.
- 5-amino-1-(5-phospho-D-ribosyl)imidazole + H2O → 4-Amino-2-methyl-5-phosphomethylpyrimidine + 2 Formate + 4 H+ in the cytosol. 4-amino-2-methyl-5-phosphomethylpyrimidine synthetase, encoded by WP_012820272.1.
- 4-Amino-2-methyl-5-phosphomethylpyrimidine + ATP → 2-Methyl-4-amino-5-hydroxymethylpyrimidine diphosphate + ADP in the cytosol. Phosphomethylpyrimidine kinase (EC 2.7.4.7), encoded by WP_012819862.1.
- 5-amino-1-(5-phospho-D-ribosyl)imidazole + H2O + Nicotinamide adenine dinucleotide → 4-Amino-2-methyl-5-phosphomethylpyrimidine + 2 Formate + 3 H+ + Nicotinamide adenine dinucleotide - reduced in the cytosol. 4-amino-2-methyl-5-phosphomethylpyrimidine synthetase, encoded by WP_012820272.1.
- L-Aspartate + H+ → Beta-Alanine + CO2 in the cytosol. Aspartate 1-decarboxylase (EC 4.1.1.15), encoded by WP_012820298.1.
- Beta-Alanine + ATP + (R)-Pantoate → AMP + H+ + (R)-Pantothenate + Diphosphate in the cytosol. Pantothenate synthase (EC 6.3.2.1), encoded by WP_014547048.1.
- ATP + (R)-Pantothenate → D-4'-Phosphopantothenate + ADP + H+ in the cytosol. Pantothenate kinase (EC 2.7.1.33), encoded by WP_015732457.1.
- D-4'-Phosphopantothenate + CTP + L-Cysteine → N-((R)-4-Phosphopantothenoyl)-L-cysteine + CMP + H+ + Diphosphate in the cytosol. Phosphopantothenate-cysteine ligase (EC 6.3.2.5), encoded by WP_015731808.1.
- N-((R)-4-Phosphopantothenoyl)-L-cysteine + H+ → CO2 + Pantetheine 4'-phosphate in the cytosol. Phosphopantothenoylcysteine decarboxylase (EC 4.1.1.36), encoded by WP_015731808.1.
- ATP + H+ + Pantetheine 4'-phosphate → Dephospho-CoA + Diphosphate in the cytosol. Pantetheine-phosphate adenylyltransferase (EC 2.7.7.3), encoded by WP_015732337.1.
- ATP + Dephospho-CoA → ADP + Coenzyme A + H+ in the cytosol. Dephospho-CoA kinase (EC 2.7.1.24), encoded by WP_014546728.1.
- L-Aspartate + Ubiquinone-8 → H+ + Iminoaspartate + Ubiquinol-8 in the cytosol. L-aspartate oxidase, encoded by WP_014544880.1.
- Dihydroxyacetone phosphate + Iminoaspartate → 2 H2O + Phosphate + Quinolinate in the cytosol. Quinolinate synthase (EC 2.5.1.72), encoded by WP_015732223.1.
- 2 H+ + 5-Phospho-alpha-D-ribose 1-diphosphate + Quinolinate → CO2 + Nicotinate D-ribonucleotide + Diphosphate in the cytosol. Nicotinate-nucleotide diphosphorylase (carboxylating) (EC 2.4.2.19), encoded by WP_014546895.1.
- L-Aspartate + Menaquinone 8 → H+ + Iminoaspartate + Menaquinol 8 in the cytosol. L-aspartate oxidase, encoded by WP_014544880.1.
- L-Aspartate + Fumarate → H+ + Iminoaspartate + Succinate in the cytosol. L-aspartate oxidase (EC 1.5.99), encoded by WP_014544880.1.
- L-Aspartate + O2 → H+ + Hydrogen peroxide + Iminoaspartate in the cytosol. L-aspartate oxidase (EC 1.4.3.16), encoded by WP_014544880.1.
- Dethiobiotin + 2 Sulfur ⇌ Biotin + Hydrogen sulfide in the cytosol. Biotin synthase (EC 2.8.1.6), encoded by WP_012820003.1.
- S-Adenosyl-L-methionine + Dethiobiotin + Sulfur → Biotin + 5'-Deoxyadenosine + H+ + L-Methionine in the cytosol. Biotin synthase (EC 2.8.1.6), encoded by WP_014545400.1.
- 5'-Deoxyadenosine + H2O → 5'-deoxyribose + Adenine in the cytosol. 5'-deoxyadenosine nuclosidase, no gene assigned.
- Chorismate → 4-Hydroxybenzoate + Pyruvate in the cytosol. Chorismate pyruvate lyase (EC 4.1.3.40), encoded by WP_012819981.1 or WP_012820020.1.
- 4-Hydroxybenzoate + All-trans-Octaprenyl diphosphate → 3-Octaprenyl-4-hydroxybenzoate + Diphosphate in the cytosol. Hydroxybenzoate octaprenyltransferase (EC 2.5.1.39), encoded by WP_014546572.1.
- 3-Octaprenyl-4-hydroxybenzoate + H+ → 2-Octaprenylphenol + CO2 in the cytosol. Octaprenyl-hydroxybenzoate decarboxylase (EC 4.1.1.98), encoded by WP_014545486.1 or WP_014546571.1.
- 2-Octaprenylphenol + 0.5 O2 → 2-Octaprenyl-6-hydroxyphenol in the cytosol. 2-Octaprenylphenol hydroxylase, no gene assigned.
- D-Ribulose 5-phosphate → 3,4-dihydroxy-2-butanone 4-phosphate + Formate + H+ in the cytosol. 3,4-Dihydroxy-2-butanone-4-phosphate synthase (EC 4.1.99.12), encoded by WP_014547327.1.
- 4-(1-D-Ribitylamino)-5-aminouracil + 3,4-dihydroxy-2-butanone 4-phosphate → 6,7-Dimethyl-8-(1-D-ribityl)lumazine + 2 H2O + Phosphate in the cytosol. Riboflavin synthase (EC 2.5.1.78), encoded by WP_014547328.1 or (WP_014547326.1 and WP_014547328.1).
- 2 6,7-Dimethyl-8-(1-D-ribityl)lumazine → 4-(1-D-Ribitylamino)-5-aminouracil + Riboflavin in the cytosol. Riboflavin synthase (EC 2.5.1.9), encoded by WP_014547328.1 or (WP_014547326.1 and WP_014547328.1).
- ATP + Riboflavin → ADP + FMN + H+ in the cytosol. Riboflavin kinase (EC 2.7.1.26), encoded by WP_014546937.1.
- ATP + FMN + H+ → Flavin adenine dinucleotide oxidized + Diphosphate in the cytosol. FMN adenylyltransferase (EC 2.7.7.2), encoded by WP_014546937.1.
- H+ + 1-hydroxy-2-methyl-2-(E)-butenyl 4-diphosphate + Nicotinamide adenine dinucleotide - reduced → Dimethylallyl diphosphate + H2O + Nicotinamide adenine dinucleotide in the cytosol. 1-hydroxy-2-methyl-2-(E)-butenyl 4-diphosphate reductase (dmpp) (EC 1.17.1.2), encoded by WP_014545516.1 or WP_014546601.1.
- Dimethylallyl diphosphate + Isopentenyl diphosphate → Geranyl diphosphate + Diphosphate in the cytosol. Dimethylallyltranstransferase (EC 2.5.1.1), encoded by WP_014546321.1 or WP_015731845.1.
- Geranyl diphosphate + Isopentenyl diphosphate → Farnesyl diphosphate + Diphosphate in the cytosol. Geranyltranstransferase (EC 2.5.1.10), encoded by WP_014546321.1 or WP_015731845.1.
- Farnesyl diphosphate + 5 Isopentenyl diphosphate → All-trans-Octaprenyl diphosphate + 5 Diphosphate in the cytosol. Octaprenyl pyrophosphate synthase (EC 2.5.1.90), encoded by WP_015731845.1.
- 1,4-Dihydroxy-2-naphthoate + H+ + All-trans-Octaprenyl diphosphate → 2-Demethylmenaquinol 8 + CO2 + Diphosphate in the cytosol. 1,4-dihydroxy-2-naphthoate octaprenyltransferase (EC 2.5.1.74), encoded by WP_014546571.1 and WP_014546572.1.
- 2-Demethylmenaquinol 8 + S-Adenosyl-L-methionine → S-Adenosyl-L-homocysteine + H+ + Menaquinol 8 in the cytosol. S-adenosylmethione:2-demthylmenaquinole methyltransferase (menaquinone 8) (EC 2.1.1.163), encoded by WP_012820145.1 or WP_014546399.1.
- Farnesyl diphosphate + 8 Isopentenyl diphosphate → 8 Diphosphate + Undecaprenyl diphosphate in the cytosol. Undecaprenyl diphosphate synthase (EC 2.5.1, 2.5.1.31, 2.5.1.), encoded by WP_014546513.1.
- Isopentenyl diphosphate ⇌ Dimethylallyl diphosphate in the cytosol. Isopentenyl-diphosphate D-isomerase (EC 5.3.3.2), encoded by WP_014545864.1.
- D-Erythrose 4-phosphate + H2O + Nicotinamide adenine dinucleotide ⇌ 4-Phospho-D-erythronate + 2 H+ + Nicotinamide adenine dinucleotide - reduced in the cytosol. Erythrose 4-phosphate dehydrogenase (EC 1.2.1.72), encoded by WP_012819946.1.
- 4-Phospho-D-erythronate + Nicotinamide adenine dinucleotide ⇌ H+ + Nicotinamide adenine dinucleotide - reduced + 2-Oxo-3-hydroxy-4-phosphobutanoate in the cytosol. Erythronate 4-phosphate (4per) dehydrogenase (EC 1.1.1.290), no gene assigned.
- ATP + GDP → AMP + H+ + Guanosine 3',5'-bis(diphosphate) in the cytosol. GDP diphosphokinase (EC 2.7.6.5), encoded by WP_012820166.1 or WP_015732269.1.
- H2O + Guanosine 3',5'-bis(diphosphate) → GDP + Diphosphate in the cytosol. Guanosine-3',5'-bis(diphosphate) 3'-diphosphatase (EC 3.1.7.2), encoded by WP_012820166.1 or WP_014545924.1.
- GTP + H2O → 2-Amino-4-hydroxy-6-(erythro-1,2,3-trihydroxypropyl)dihydropteridine triphosphate + Formate + H+ in the cytosol. GTP cyclohydrolase I (EC 3.5.4.16), encoded by WP_015732037.1 or WP_015732255.1.
- 2-Amino-4-hydroxy-6-(erythro-1,2,3-trihydroxypropyl)dihydropteridine triphosphate + H2O → Dihydroneopterin monophosphate + H+ + Diphosphate in the cytosol. Dihydroneopterin triphosphate pyrophosphatase (EC 3.6.1.67), encoded by WP_014545426.1 or WP_015731821.1 or WP_015731859.1.
- Dihydroneopterin monophosphate + H2O → Dihydroneopterin + Phosphate in the cytosol. Dihydroneopterin monophosphate dephosphorylase (EC 3.6.1.-), encoded by WP_014545426.1 or WP_015731821.1.
- Dihydroneopterin ⇌ 6-hydroxymethyl dihydropterin + Glycolaldehyde in the cytosol. Dihydroneopterin aldolase reversible (EC 4.1.2.25), encoded by WP_012820225.1.
- 6-hydroxymethyl dihydropterin + ATP → 6-hydroxymethyl-dihydropterin pyrophosphate + AMP + H+ in the cytosol. 6-hydroxymethyl-dihydropterin pyrophosphokinase (EC 2.7.6.3), encoded by WP_014547047.1.
- GTP + 3 H2O → 2,5-Diamino-6-(ribosylamino)-4-(3H)-pyrimidinone 5'-phosphate + Formate + 2 H+ + Diphosphate in the cytosol. GTP cyclohydrolase II (25drapp) (EC 3.5.4.25), encoded by WP_014547327.1.
- 2,5-Diamino-6-(ribosylamino)-4-(3H)-pyrimidinone 5'-phosphate + H+ + H2O → 5-Amino-6-(5'-phosphoribosylamino)uracil + Ammonium in the cytosol. Diaminohydroxyphosphoribosylaminopryrimidine deaminase (25drapp) (EC 3.5.4.26), encoded by WP_014547324.1.
- 5-Amino-6-(5'-phosphoribosylamino)uracil + H+ + Nicotinamide adenine dinucleotide phosphate - reduced → 5-Amino-6-(5'-phosphoribitylamino)uracil + Nicotinamide adenine dinucleotide phosphate in the cytosol. 5-amino-6-(5-phosphoribosylamino)uracil reductase (EC 1.1.1.193), encoded by WP_014547324.1.
- 5-Amino-6-(5'-phosphoribitylamino)uracil + H2O → 4-(1-D-Ribitylamino)-5-aminouracil + Phosphate in the cytosol. Pyrimidine phosphatase (EC 3.1.3.-), no gene assigned.
- ATP + GTP → AMP + Guanosine 3'-diphosphate 5'-triphosphate + H+ in the cytosol. GTP diphosphokinase (EC 2.7.6.5), encoded by WP_015732269.1.
- Guanosine 3'-diphosphate 5'-triphosphate + H2O → GTP + Diphosphate in the cytosol. Guanosine 3'-diphosphate 5'-triphosphate 3'-diphosphatase (EC 3.1.7.2), encoded by WP_012820166.1.
- 4-Amino-5-hydroxymethyl-2-methylpyrimidine + ATP → 4-Amino-2-methyl-5-phosphomethylpyrimidine + ADP + H+ in the cytosol. Hydroxymethylpyrimidine kinase (ATP) (EC 2.7.1.49), encoded by WP_012819862.1.
- H+ + 1-hydroxy-2-methyl-2-(E)-butenyl 4-diphosphate + Nicotinamide adenine dinucleotide - reduced → H2O + Isopentenyl diphosphate + Nicotinamide adenine dinucleotide in the cytosol. 1-hydroxy-2-methyl-2-(E)-butenyl 4-diphosphate reductase (ipdp) (EC 1.17.1.2), encoded by WP_014545516.1 or WP_014546601.1.
- 3-Methyl-2-oxobutanoate + H2O + 5,10-Methylenetetrahydrofolate → 2-Dehydropantoate + 5,6,7,8-Tetrahydrofolate in the cytosol. 3-methyl-2-oxobutanoate hydroxymethyltransferase (EC 2.1.2.11), encoded by WP_014546826.1.
- 2-Dehydropantoate + H+ + Nicotinamide adenine dinucleotide phosphate - reduced → Nicotinamide adenine dinucleotide phosphate + (R)-Pantoate in the cytosol. 2-dehydropantoate 2-reductase (EC 1.1.1.169), encoded by WP_012820155.1 or WP_014545665.1.
- H2O + Nicotinamide adenine dinucleotide → AMP + 2 H+ + NMN in the cytosol. NAD diphosphatase (EC 3.6.1.9), encoded by WP_012819971.1 or WP_012820347.1.
- ATP + H+ + NMN → Nicotinamide adenine dinucleotide + Diphosphate in the cytosol. Nicotinamide-nucleotide adenylyltransferase (EC 2.7.7.18), encoded by WP_014545227.1.
- ATP + Nicotinamide adenine dinucleotide → ADP + H+ + Nicotinamide adenine dinucleotide phosphate in the cytosol. NAD kinase (EC 2.7.1.23), encoded by WP_015732341.1.
- ATP + Deamino-NAD+ + Ammonium → AMP + H+ + Nicotinamide adenine dinucleotide + Diphosphate in the cytosol. NAD synthase (nh3) (EC 6.3.1.5), encoded by WP_014546484.1.
- ATP + Pyridoxal → ADP + H+ + Pyridoxal 5'-phosphate in the cytosol. Pyridoxal kinase (EC 2.7.1.35), no gene assigned.
- ATP + N Ribosylnicotinamide C11H15N2O5 → ADP + H+ + NMN in the cytosol. Ribosylnicotinamide kinase (EC 2.7.1.22), no gene assigned.
- S-Adenosyl-L-methionine + Nicotinamide adenine dinucleotide phosphate - reduced + L-Tyrosine → P-Cresol + 5'-Deoxyadenosine + Dehydroglycine + H+ + L-Methionine + Nicotinamide adenine dinucleotide phosphate in the cytosol. Tyrosine lyase (EC 4.1.99.19), encoded by WP_015732455.1.
- [2Fe-2S] iron-sulfur cluster + S-Adenosyl-L-methionine + Dethiobiotin → [2Fe-1S] desulfurated iron-sulfur cluster + Biotin + 5'-Deoxyadenosine + H+ + L-Methionine in the cytosol. Biotin synthase, encoded by WP_014545400.1.
- [2Fe-1S] desulfurated iron-sulfur cluster + ATP + H2O + SufBCD scaffold complex + SufSE with bound sulfur → ADP + 5 H+ + Phosphate + SufBCD with bound [2Fe-2S] cluster + SufSE sulfur acceptor complex in the cytosol. SUF [2Fe-2S] regeneration, encoded by WP_012820016.1 and WP_012820171.1 and WP_012820368.1 and WP_012820369.1 and WP_014546983.1.
- 4 H+ + SufBCD with bound [2Fe-2S] cluster → [2Fe-2S] iron-sulfur cluster + SufBCD scaffold complex in the cytosol. SUF [2Fe-2S] Transfer, no gene assigned.
- L-Cysteine + SufSE sulfur acceptor complex → L-Alanine + SufSE with bound sulfur in the cytosol. SUF Cysteine desulfuration, encoded by WP_012820016.1 and WP_012820171.1.